One subsystem of Flavobacterium_frigidarium_A8_bc54_testmultiplegenomes (TheMEMOLab/SalmonMicrobialGenomeAtlas_SMGA), a genome-scale metabolic model of Flavobacterium frigidarium: 5 reactions and 6 genes.
The model file names no subsystems; reactions are grouped by the subsystem or pathway that their identifiers have in BiGG, VMH, KEGG or MetaCyc, so a group may be only a fragment of its pathway.

1. biotin CoA ligase AMP forming, EC 6.2.1.11, 6.3.4.10, 6.3.4.11
   ATP + Biotin => Diphosphate + Biotinyl 5 AMP  (cytosol)
   Genes: Flavobacterium_frigidarium_A8_bc54__testmultiplegenomes.RAST.CDS.3992

2. Biotinyl 5 AMP apo carboxylase ligase AMP forming, EC 6.3.4.10, 6.3.4.11, 6.3.4.15
   Biotinyl 5 AMP + Apocarboxylase (Lys residue) <=> H+ + AMP + Holocarboxylase (biotin covalent bound to Lys residue of apoC)  (cytosol)
   Genes: Flavobacterium_frigidarium_A8_bc54__testmultiplegenomes.RAST.CDS.3992

3. 6 Carboxyhexanoyl CoA L alanine C carboxyhexanoyltransferase decarboxylating, EC 2.3.1.47
   H+ + L-Alanine + Pimeloyl-CoA => CO2 + Coenzyme A + 8-Amino-7-oxononanoate  (cytosol)
   Genes: Flavobacterium_frigidarium_A8_bc54__testmultiplegenomes.RAST.CDS.1139 or Flavobacterium_frigidarium_A8_bc54__testmultiplegenomes.RAST.CDS.1138

4. S Adenosyl L methionine 8 amino 7 oxononanoate aminotransferase, EC 2.6.1.62
   S-Adenosyl-L-methionine + 8-Amino-7-oxononanoate <=> S-Adenosyl-4-methylthio-2-oxobutanoate + 7,8-Diaminononanoate  (cytosol)
   Genes: Flavobacterium_frigidarium_A8_bc54__testmultiplegenomes.RAST.CDS.1142 or Flavobacterium_frigidarium_A8_bc54__testmultiplegenomes.RAST.CDS.1141

5. 7 8 Diaminononanoate carbon dioxide cyclo ligase, EC 6.3.3.3
   ATP + CO2 + 7,8-Diaminononanoate => 3 H+ + ADP + Phosphate + Dethiobiotin  (cytosol)
   Genes: Flavobacterium_frigidarium_A8_bc54__testmultiplegenomes.RAST.CDS.1140

Genes: Flavobacterium_frigidarium_A8_bc54__testmultiplegenomes.RAST.CDS.3992, Flavobacterium_frigidarium_A8_bc54__testmultiplegenomes.RAST.CDS.1140, Flavobacterium_frigidarium_A8_bc54__testmultiplegenomes.RAST.CDS.1139, Flavobacterium_frigidarium_A8_bc54__testmultiplegenomes.RAST.CDS.1138, Flavobacterium_frigidarium_A8_bc54__testmultiplegenomes.RAST.CDS.1142, Flavobacterium_frigidarium_A8_bc54__testmultiplegenomes.RAST.CDS.1141

Subsystem: Biotin metabolism